3-deoxy-D-manno-octulosonate biosynthesis in Salinimicrobium sediminis

Class: Carbohydrate biosynthesis. Proteins placed by automatic annotation (unreviewed entries).

Sub-pathway: 3-deoxy-D-manno-octulosonate from D-ribulose 5-phosphate
Step 2 of 3: 3-deoxy-8-phosphooctulonate synthase (EC 2.5.1.55). Genes: SAMN06296241_2514 (A0A285X944)
  D-arabinose 5-phosphate + phosphoenolpyruvate + H2O = 3-deoxy-alpha-D-manno-2-octulosonate-8-phosphate + phosphate [RHEA:14053]
